Peribacillus sp. S4

Carbohydrate-active enzymes of this genome, by CAZy family (locus or protein name [GenBank protein]).
Taxonomy ID: 3384451
Lineage: cellular organisms; Bacteria; Bacillati; Bacillota; Bacilli; Caryophanales; Bacillaceae; Peribacillus; unclassified Peribacillus
Glycoside Hydrolases (GH) in 36 proteins; GlycosylTransferases (GT) in 39 proteins; Carbohydrate Esterases (CE) in 10 proteins; Carbohydrate-Binding Modules (CBM) in 25 proteins

GH1
  ACJ9PY_06705 [XMN26638.1]
GH3
  ACJ9PY_11315 [XMN27469.1]
  ACJ9PY_24170 (NagZ) [XMN24992.1]
GH4
  ACJ9PY_08630 [XMN26987.1]
  ACJ9PY_15805 [XMN23481.1]
GH8
  ACJ9PY_23340 [XMN24866.1]
GH13
  ACJ9PY_26615 [XMN25451.1]
  ACJ9PY_24955 [XMN25134.1]
  ACJ9PY_06655 [XMN26629.1]
  ACJ9PY_06110 [XMN26532.1]
  ACJ9PY_09705 (TreC) [XMN27173.1]
  ACJ9PY_06105 [XMN26531.1]
GH14+CBM20
  ACJ9PY_12745 [XMN27713.1]
GH15
  ACJ9PY_13220 [XMN27950.1]
GH23
  ACJ9PY_12395 [XMN27651.1]
  ACJ9PY_06380 [XMN26581.1]
GH25+CBM50
  ACJ9PY_09215 [XMN27088.1]
GH32
  ACJ9PY_01930 [XMN27823.1]
  ACJ9PY_14305 [XMN27965.1]
GH43
  ACJ9PY_12190 [XMN27616.1]
GH65
  ACJ9PY_06690 [XMN26635.1]
GH68
  ACJ9PY_14310 [XMN23212.1]
GH73
  ACJ9PY_23295 [XMN24861.1]
GH170
  ACJ9PY_15795 [XMN23479.1]
  ACJ9PY_09640 [XMN27161.1]
  ACJ9PY_11310 [XMN27468.1]
GH171
  ACJ9PY_11320 [XMN27930.1]
GHnc
  ACJ9PY_13865 [XMN23131.1]
  ACJ9PY_10315 [XMN27283.1]
GT1
  ACJ9PY_22105 [XMN24653.1]
GT2
  ACJ9PY_04600 [XMN26254.1]
  ACJ9PY_01720 [XMN25752.1]
  ACJ9PY_13935 [XMN23143.1]
  ACJ9PY_13955 [XMN23147.1]
  ACJ9PY_24305 (fragment) [XMN25015.1]
  ACJ9PY_25615 [XMN25259.1]
GT4
  ACJ9PY_25575 [XMN25252.1]
  ACJ9PY_04190 [XMN26182.1]
  ACJ9PY_18255 [XMN23934.1]
  ACJ9PY_18245 [XMN23932.1]
  ACJ9PY_23760 [XMN24941.1]
  ACJ9PY_13975 [XMN23151.1]
  ACJ9PY_13060 (fragment) [XMN27771.1]
  ACJ9PY_13940 (fragment) [XMN23144.1]
  ACJ9PY_16445 (BshA) [XMN23601.1]
  ACJ9PY_23755 [XMN24940.1]
  ACJ9PY_13090 [XMN27777.1]
  ACJ9PY_25595 [XMN25256.1]
  ACJ9PY_18240 [XMN23931.1]
  ACJ9PY_13040 [XMN27767.1]
  ACJ9PY_23265 [XMN24855.1]
  ACJ9PY_01715 (fragment) [XMN25751.1]
  ACJ9PY_04200 [XMN26184.1]
GT5
  ACJ9PY_13200 (GlgA) [XMN27797.1]
GT26
  ACJ9PY_25580 [XMN25253.1]
GT27
  ACJ9PY_13915 [XMN27960.1]
GT28
  ACJ9PY_14900 [XMN23316.1]
  ACJ9PY_23460 [XMN24889.1]
GT51
  ACJ9PY_14550 [XMN23255.1]
  ACJ9PY_19550 [XMN24175.1]
  ACJ9PY_26125 [XMN25357.1]
  ACJ9PY_16320 [XMN23576.1]
  ACJ9PY_05465 [XMN26412.1]
  ACJ9PY_24555 (fragment) [XMN28089.1]
GT119
  ACJ9PY_07805 (SpovE) [XMN26834.1]
  ACJ9PY_07060 [XMN26697.1]
  ACJ9PY_24920 [XMN25127.1]
  ACJ9PY_23005 [XMN24810.1]
CE4
  ACJ9PY_20515 [XMN24356.1]
  ACJ9PY_03115 (PdaA) [XMN25999.1]
  ACJ9PY_08370 [XMN26940.1]
  ACJ9PY_08735 (fragment) [XMN27007.1]
  ACJ9PY_00920 (PdaB) [XMN25632.1]
  ACJ9PY_23525 [XMN24899.1]
  ACJ9PY_23470 [XMN28075.1]
  ACJ9PY_14820 [XMN23302.1]
CE9
  ACJ9PY_01215 (NagA) [XMN25678.1]
CE14
  ACJ9PY_16450 (Bshb1) [XMN23602.1]
CBM34+GH13
  ACJ9PY_06095 [XMN26529.1]
CBM50
  ACJ9PY_09750 [XMN27180.1]
  ACJ9PY_26685 [XMN25464.1]
  ACJ9PY_16730 [XMN23655.1]
  ACJ9PY_14770 [XMN23293.1]
  ACJ9PY_18750 [XMN24027.1]
  ACJ9PY_02870 [XMN25953.1]
  ACJ9PY_03460 [XMN26065.1]
  ACJ9PY_20915 [XMN28038.1]
  ACJ9PY_13565 [XMN23074.1]
CBM50+CBM50
  ACJ9PY_24300 [XMN25014.1]
  ACJ9PY_20050 [XMN24271.1]
  ACJ9PY_09260 [XMN27096.1]
  ACJ9PY_14225 [XMN23197.1]
CBM50+CBM50+CBM50
  ACJ9PY_25635 [XMN25263.1]
CBM50+CBM50+CBM50+CBM50
  ACJ9PY_04690 [XMN26269.1]
CBM50+CBM50+CBM50+GH18
  ACJ9PY_23140 [XMN24835.1]
CBM50+CBM50+GH18
  ACJ9PY_14010 [XMN23158.1]
  ACJ9PY_24430 [XMN25040.1]
  ACJ9PY_21990 [XMN24632.1]
CBM66+CBM38+GH32
  ACJ9PY_22575 (fragment) [XMN28060.1]
CBMnc+GH13
  ACJ9PY_13215 (GlgB) [XMN27800.1]